L-leucine biosynthesis in Pseudarcicella hirudinis

Class: Amino-acid biosynthesis. Proteins placed by automatic annotation (unreviewed entries).

Sub-pathway: L-leucine from 3-methyl-2-oxobutanoate
Step 2 of 4: 3-isopropylmalate dehydratase (EC 4.2.1.33). Genes: SAMN04515674_103443 (A0A1I5QZD7), leuC (SAMN04515674_103441, A0A1I5QZQ4)
  (2R,3S)-3-isopropylmalate = (2S)-2-isopropylmalate [RHEA:32287]
Step 3 of 4: 3-isopropylmalate dehydrogenase (EC 1.1.1.85). Genes: leuB (SAMN04515674_103445, A0A1I5QZC0)
  (2R,3S)-3-isopropylmalate + NAD(+) = 4-methyl-2-oxopentanoate + CO2 + NADH [RHEA:32271]
Step 4 of 4: branched-chain-amino-acid transaminase (EC 2.6.1.42). Genes: SAMN04515674_1256 (A0A1I5Z3J0)
  L-isoleucine + 2-oxoglutarate = (S)-3-methyl-2-oxopentanoate + L-glutamate [RHEA:24801]
  L-leucine + 2-oxoglutarate = 4-methyl-2-oxopentanoate + L-glutamate [RHEA:18321]
  L-valine + 2-oxoglutarate = 3-methyl-2-oxobutanoate + L-glutamate [RHEA:24813]
